Upstream protein: PELP1
Organism: Homo sapiens
Modification: phosphorylation
Evidence: text mining, prediction, high-throughput screens or automatic expansion of pathway diagrams; not curated as such by hand; the effect may be indirect
Protein name: Proline-, glutamic acid- and leucine-rich protein 1

Proteins and sites reported downstream:
1. NCOA3: Thr24 [Sparser; PMID 29348189]
2. STAT3: Ser727 [REACH; PMID 15994929, 20014005]